Organism: Zea mays
Source: MapMan bin assignment (PLAZA 5.0)

Molybdopterin sulfurase (2):
- LOC103629655 (molybdenum cofactor sulfurase)
- LOC103638882 (molybdenum cofactor sulfurase)

MapMan bin: Coenzyme metabolism > molybdenum cofactor biosynthesis > modification
Identifier: 7.1.4
Parent bin: Coenzyme metabolism > molybdenum cofactor biosynthesis
Child terms with annotated genes: Coenzyme metabolism > molybdenum cofactor biosynthesis > modification > molybdopterin sulfurase (ABA3) (2)
